AGORA2 Acinetobacter calcoaceticus RUH2202: Toluene degradation
Organism: Acinetobacter calcoaceticus RUH2202
4 reactions and 12 genes.

1. (3S)-3-Hydroxyacyl-CoA:NAD+ oxidoreductase
   (Hydroxymethylphenyl)succinyl-CoA + NAD+ <-> Benzoylsuccinyl-CoA + H+ + NADH  (cytosol)
   Genes: WP_003650870.1 or HMPREF0012_RS02995 or HMPREF0012_RS07560 or HMPREF0012_RS15625 or WP_003651897.1 or WP_003655239.1 or WP_003651131.1 or HMPREF0012_RS13640 or WP_003651020.1 or HMPREF0012_RS03325

2. 3-Methylbenzaldehyde: NADP+ Oxidoreductase
   3-Methylbenzaldehyde + H2O + NADP+ <-> 2 H+ + m-toluate + NADPH  (cytosol)
   Genes: WP_003652697.1

3. benzaldehyde:NADP+ oxidoreductase
   Benzaldehyde + H2O + NADP+ <-> benzoate + 2 H+ + NADPH  (cytosol)
   Genes: WP_003652697.1

4. 4-Carboxymethyl-4-methylbut-2-en-1,4-olide methylmutase
   4-Methylmuconolactone <-> 3-Methylmuconolactone  (cytosol)
   Genes: purE